Malonyl-CoA biosynthesis in Burkholderia plantarii

Class: Lipid metabolism. Proteins placed by automatic annotation (unreviewed entries).

Sub-pathway: malonyl-CoA from acetyl-CoA
Step 1 of 1: biotin carboxylase (EC 6.3.4.14). Genes: accC (BGL_1c04910, A0A0B6RI61)
  N(6)-biotinyl-L-lysyl-[protein] + hydrogencarbonate + ATP = N(6)-carboxybiotinyl-L-lysyl-[protein] + ADP + phosphate + H(+) [RHEA:13501]
Step 1 of 1: acetyl-CoA carboxytransferase (EC 2.1.3.15). Genes: accA (BGL_1c25370, A0A0B6S465), accD (BGL_2c17990, A0A0B6S9C3)
  N(6)-carboxybiotinyl-L-lysyl-[protein] + acetyl-CoA = N(6)-biotinyl-L-lysyl-[protein] + malonyl-CoA [RHEA:54728]
